EMBL GEMs Maribacter arcticus DSM 23546: genome-scale metabolic model of Maribacter arcticus DSM 23546
Built automatically with CarveMe from the RefSeq genome (Machado et al. 2018, PMID 30192979).

The model has 1574 reactions, 1133 metabolites and 674 genes. Metabolites by compartment: cytosol 794, periplasm 181, extracellular space 158.
The model file names no subsystems; reactions are grouped by the subsystem or pathway that their identifiers have in BiGG, VMH, KEGG or MetaCyc, so a group may be only a fragment of its pathway.

Subsystems (reactions, genes):
- Exchange and demand reactions: 159, 0
- Glycerophospholipid metabolism: 116, 12
- Cell Envelope Biosynthesis: 114, 35
- Cofactor and Prosthetic Group Biosynthesis: 107, 85
- Transport, Inner Membrane: 93, 30
- Nucleotide Salvage Pathway: 93, 55
- Alternate Carbon Metabolism: 84, 68
- Transport, Outer Membrane Porin: 64, 4
- Transport: 54, 29
- Membrane Lipid Metabolism: 43, 23
- Lipopolysaccharide Biosynthesis / Recycling: 43, 21
- Transport, extracellular: 39, 17
- Murein Recycling: 27, 16
- Inorganic Ion Transport and Metabolism: 24, 17
- Arginine and proline metabolism: 23, 25
- Purine and Pyrimidine Biosynthesis: 23, 21
- Glycolysis / Gluconeogenesis: 22, 25
- Reactions with no subsystem: 21, 15
- Methionine Metabolism: 19, 15
- Tyrosine, Tryptophan, and Phenylalanine Metabolism: 19, 23
- Valine, leucine, and isoleucine metabolism: 17, 18
- Lysine metabolism: 16, 9
- Oxidative Phosphorylation: 16, 19
- Transport, Outer Membrane: 14, 4
- Folate Metabolism: 14, 8
- Histidine metabolism: 14, 14
- Murein Biosynthesis: 13, 7
- Amino acids and related molecules: 12, 7
- Cysteine Metabolism: 12, 21
- Threonine and Lysine Metabolism: 11, 16
- Pentose phosphate pathway: 11, 12
- Membrane Metabolism: 10, 1
- Citric Acid Cycle: 8, 11
- Glycine and Serine Metabolism: 8, 11
- Lipids: 7, 6
- Pyruvate metabolism: 7, 5
- Alanine and Aspartate Metabolism: 7, 9
- Glutamate metabolism: 7, 8
- Mannan Metabolism: 6, 2
- NAD Metabolism: 6, 5
- Tyrosine metabolism: 5, 3
- 4 hydroxyphenylacetate catabolism: 5, 2
- Glyoxylate and dicarboxylate metabolism: 5, 4
- Nitrogen metabolism: 5, 2
- Anaplerotic Reactions: 5, 5
- Lysine biosynthesis: 4, 3
- Amino Acid Metabolism: 4, 4
- Sulfur metabolism: 4, 1
- Methylglyoxal Metabolism: 4, 6
- Carbohydrates and related molecules: 4, 3
- Pyrimidine metabolism: 4, 3
- Aromatic Compounds Degradation, B Ketoadipate pathway: 4, 3
- Valine, leucine and isoleucine degradation: 4, 2
- Fatty acid synthesis: 4, 2
- Xylan Metabolism: 4, 3
- Aromatic Compound degradation: 3, 3
- Fatty Acid Degradation: 3, 3
- Riboflavin metabolism: 3, 3
- Vitamins and Cofactor Biosynthesis: 3, 3
- Nucleotide Metabolism: 3, 3
- TCA cycle: 3, 5
- Starch and sucrose metabolism: 3, 3
- Other Amino Acid Metabolism: 3, 2
- Folate biosynthesis: 3, 3
- Pyrimidine catabolism: 3, 1
- Sterol Biosynthesis: 3, 1
- Fatty acid activation: 3, 2
- Central Metabolism: 3, 9
- Glucan Metabolism: 3, 1
- Glycine, serine, alanine, and threonine metabolism: 3, 2
- Glyoxylate Metabolism: 3, 2
- PHAs Metabolism: 2, 1
- Nucleotides and nucleic acids: 2, 2
- Nucleotides: 2, 3
- Glycerolipid metabolism: 2, 3
- Redox Metabolism: 2, 2
- Cellulose Metabolism: 2, 1
- Membrane bioenergetics: 2, 1
- Purine metabolism: 2, 2
- Biomass and maintenance functions: 2, 3
- Gluconeogenesis: 2, 1
- Phenylalanine metabolism: 2, 1
- Respiration: 2, 2
- Urea cycle and metabolism of amino groups: 1, 1
- Aminosugars metabolism: 1, 0
- IMP Biosynthesis: 1, 2
- Stickland Reaction: 1, 1
- Phenylalanine, tyrosine and tryptophan biosynthesis: 1, 2
- Glycine, serine and threonine metabolism: 1, 1
- Transport, ABC system: 1, 0
- Alternate Carbon and Nitrogen source, Amines and Polyamines Metabolism: 1, 1
- UTP/CTP de novo Synthesis: 1, 0
- Tetrahydrobiopterin: 1, 1
- Fatty Acid Metabolism: 1, 0
- Energy Metabolism: 1, 0
- Galactose metabolism: 1, 0
- Butanoate metabolism: 1, 3
- Terpenoid backbone biosynthesis: 1, 1
- Fatty acid elongation: 1, 2
- Respiratory chain: 1, 1
- Laminarine Metabolism: 1, 1
- 1 2 Propanediol Catabolism: 1, 0
- Other: 1, 0
- Glutathione metabolism: 1, 0
- Aromatic Acid Breakdown: 1, 1
- Homogentisate Pathway: 1, 1
- Propanoate metabolism: 1, 0
- Starch metabolism: 1, 1
- Vitamin B6 metabolism: 1, 2
- Pyridoxine Metabolism: 1, 1
- Raffinose Metabolism: 1, 1
- Fructose and mannose metabolism: 1, 0
- Secondary transporters: 1, 1
- SUCC transport: 1, 1
- SUC transport: 1, 0
- Lipopolysaccharide biosynthesis: 1, 1
- Cofactor and Prosthetic Group Metabolism: 1, 4

Biomass reaction Biomass reaction: 0.000215957 10-Formyltetrahydrofolate + 0.497466 L-Alanine + 0.000215957 S-Adenosyl-L-methionine + 0.286451 L-Arginine + 0.233442 L-Asparagine + 0.233442 L-Aspartate + 52.4155 ATP + 0.00504062 Calcium + 0.00504062 Chloride + 0.000557809 Coenzyme A + 9.68419e-05 Co2+ + 0.129292 CTP + 0.000686609 Cu2+ + 0.0886878 L-Cysteine + 0.0253397 DATP + 0.0261638 DCTP + 0.0261638 DGTP + 0.0253397 DTTP + 0.000215957 Flavin adenine dinucleotide oxidized + 0.00650293 Fe2+ + 0.00756142 Fe3+ + 0.254849 L-Glutamine + 0.254849 L-Glutamate + 0.59329 Glycine + 0.208303 GTP + 47.0666 H2O + 0.0917461 L-Histidine + 0.281354 L-Isoleucine + 0.189029 Potassium + 0.436303 L-Leucine + 0.332324 L-Lysine + 0.148832 L-Methionine + 0.00840103 Magnesium + 0.000215957 5,10-Methylenetetrahydrofolate + 0.000669178 Mn2+ + 9.68419e-05 Menaquinol 8 + 0.00177318 Nicotinamide adenine dinucleotide + 0.000432883 Nicotinamide adenine dinucleotide phosphate + 0.179414 L-Phenylalanine + 0.214074 L-Proline + 0.000215957 Pyridoxal 5'-phosphate + 0.000215957 Riboflavin + 0.208977 L-Serine + 0.004201 Sulfate + 0.000215957 5,6,7,8-Tetrahydrofolate + 0.000215957 Thiamine diphosphate + 0.245675 L-Threonine + 0.0550478 L-Tryptophan + 0.133541 L-Tyrosine + 0.0968419 Undecaprenyl-diphospho-N-acetylmuramoyl-(N-acetylglucosamine)-L-ala-D-glu-meso-2,6-diaminopimeloyl-D-ala-D-ala + 0.139553 UTP + 0.409798 L-Valine + 0.000330231 Zinc => 52.2462 ADP + 52.2462 H+ + 52.242 Phosphate + 0.749462 Diphosphate